Glutathione metabolism in Christiangramia fulva

Class: Sulfur metabolism. Proteins placed by automatic annotation (unreviewed entries).

Member: glutathione gamma-glutamate hydrolase (EC 3.4.19.13); gamma-glutamyltransferase (EC 2.3.2.2). Genes: ggt (C7S20_00990, A0A2R3Z113)
  an S-substituted glutathione + H2O = an S-substituted L-cysteinylglycine + L-glutamate [RHEA:59468]
  an N-terminal (5-L-glutamyl)-[peptide] + an alpha-amino acid = 5-L-glutamyl amino acid + an N-terminal L-alpha-aminoacyl-[peptide] [RHEA:23904]
  glutathione + H2O = L-cysteinylglycine + L-glutamate [RHEA:28807]
